Linoleic acid metabolism - Zalophus californianus (California sea lion)
KEGG pathway zca00591
Organism: Zalophus californianus (California sea lion) (Eukaryotes > Animals > Mammals > Carnivora)
Genes are placed on KEGG's reference pathway by orthology. The organism may not use every step.
Class: Metabolism > Lipid metabolism

Reactions:
- Phosphatidylcholine => Linoleate. Phosphatidylcholine + H2O <=> 1-Acyl-sn-glycero-3-phosphocholine + Linoleate (R07064, EC 3.1.1.4). Catalysed by secretory phospholipase A2: PLA2G1B (113912807), PLA2G3 (113913331), 113915369, PLA2G12B (113923476), PLA2G12A (113924303), PLA2G2C (113927001), 113933017, PLA2G2F (113937702), PLA2G2D (113938253), PLA2G5 (113939618); phospholipase B1, membrane-associated: PLB1 (113938158); cytosolic phospholipase A2: PLA2G4D (113909202), PLA2G4F (113910110), PLA2G4E (113910160), PLA2G4A (113933605); calcium-independent phospholipase A2: PLA2G6 (113922061); HRAS-like suppressor 3: 113913759, PLAAT3 (113914323).
- Linoleate => (9Z,11E)-(13S)-13-Hydroperoxyoctadeca-9,11-dienoic acid. Linoleate + Oxygen <=> (9Z,11E)-(13S)-13-Hydroperoxyoctadeca-9,11-dienoic acid (R03626, EC 1.13.11.33). Catalysed by arachidonate 15-lipoxygenase: 113908304.
- Linoleate => 9(10)-EpOME. Linoleate + Oxygen + NADPH + H+ <=> 9(10)-EpOME + NADP+ + H2O (R07055, EC 1.14.14.1, 1.14.14.-). Catalysed by cytochrome P450 family 1 subfamily A2: 113910367; cytochrome P450 family 2 subfamily C: 113919561, 113923367, 113923499; cytochrome P450 family 2 subfamily E1: 113923429; cytochrome P450 family 2 subfamily J: 113926705; cytochrome P450 family 3 subfamily A: 113932025, 113932071, 118355995, 118355996.
- Linoleate => 12(13)-EpOME. Linoleate + Oxygen + NADPH + H+ <=> 12(13)-EpOME + NADP+ + H2O (R07056, EC 1.14.14.1, 1.14.14.-). Catalysed by cytochrome P450 family 1 subfamily A2: 113910367; cytochrome P450 family 2 subfamily C: 113919561, 113923367, 113923499; cytochrome P450 family 2 subfamily E1: 113923429; cytochrome P450 family 2 subfamily J: 113926705; cytochrome P450 family 3 subfamily A: 113932025, 113932071, 118355995, 118355996.
